Sphingolipid metabolism in Faecalicatena orotica (metagenomic species pangenome msp_1948)
Subsystem of Gut microbiome atlas model msp_1948, a genome-scale metabolic model of Faecalicatena orotica (metagenomic species pangenome msp_1948). It holds 4 reactions.
The model file names no subsystems; reactions are grouped by the subsystem or pathway that their identifiers have in BiGG, VMH, KEGG or MetaCyc, so a group may be only a fragment of its pathway.

reaction | equation | compartment | EC | gene rule | PMID
beta-D-Galactosyl-1,4-beta-D-glucosylceramide galactohydrolase | H2O + LacCer => beta D-Galactose + Glucocerebroside | cytosol | 3.2.1.23 | - | -
Acylneuraminyl hydrolase | H2O + GM4 => Neu5Ac + Cerebroside | cytosol | 3.2.1.18 | - | -
beta-D-Galactosyl-1,4-beta-D-glucosylceramide galactohydrolase | H2O + LacCer => Galactose + Glucocerebroside | cytosol | 3.2.1.23 | - | -
Digalactosylceramide galactohydrolase | H2O + Digalactosylceramide => Galactose + Cerebroside | cytosol | 3.2.1.22 | - | -